9646 (GEMsforTrophicLevels): Bile acid biosynthesis (part 2 of 2)
Organism: Ailuropoda melanoleuca
243 reactions and 82 genes.

- 3alpha,7alpha-dihydroxy-24-oxo-5beta-cholestanoyl coa + CoA -> chenodeoxycholoyl-CoA + propanoyl-CoA in the peroxisome. HMR_1710 (EC 2.3.1.176, 2.3.1.154), encoded by MYO5B or SCP2 or ACAA1. PMID 1703300, 10706581.
- (24R,25R)3alpha,7alpha,24-trihydroxy-5beta-cholestanoyl-CoA + 2 H+ + 2 NADPH + O2 -> 3alpha,7alpha-dihydroxy-5beta-cholest-24-enoyl-CoA + 3 H2O + 2 NADP+ in the peroxisome. Hydroxysteroid (17-Beta) Dehydrogenase 4, encoded by HSD17B4.
- 3alpha,7alpha-dihydroxy-5beta-cholest-24-enoyl-CoA + FADH2 + 0.5 O2 -> (24R,25R)3alpha,7alpha,24-trihydroxy-5beta-cholestanoyl-CoA + FAD in the peroxisome. Acyl-Coenzyme A Oxidase 2, Branched Chain (EC 1.3.3.6), encoded by ACOX2. PMID 11181649.
- 7 3alpha,7alpha-dihydroxy-5beta-cholest-24-enoyl-CoA + 3 CO2 + 8 CoA + 2 H2O -> 8 propanoyl-CoA + 7 Chenodeoxyglycocholoyl Coenzyme A in the peroxisome. Peroxisomal Thiolase 2 (EC 2.7.7.4), encoded by SCP2. PMID 1703300.
- glycine + Chenodeoxyglycocholoyl Coenzyme A -> CoA + glycochenodeoxycholate in the peroxisome. Bile Acid Coenzyme A: Amino Acid N-Acyltransferase (EC 2.3.1.65), encoded by LOC100476252.
- AMP + chenodeoxycholoyl-CoA + PPi <-> ATP + chenodiol + CoA in the endoplasmic reticulum. HMR_1727 (EC 6.2.1.7), encoded by SLC27A5 or SLC27A2. PMID 10749848, 10884298, 15026425, 438652, 6173037.
- cholesterol + H+ + NADPH + O2 -> 24-hydroxycholesterol + H2O + NADP+ in the cytosol. Cholesterol 24-Hydroxylase (EC 1.14.13.98), encoded by CYP46A1. PMID 14640697, 10377398.
- 24-hydroxycholesterol + H+ + NADPH + O2 -> cholest-5-ene-3beta,7alpha,24(S)-triol + H2O + NADP+ in the cytosol. 24-Hydroxycholesterol 7Alpha-Hydroxylase (EC 1.14.13.99), encoded by CYP39A1. PMID 10748047.
- cholest-5-ene-3beta,7alpha,24(S)-triol + NAD+ -> 4-cholesten-7alpha,24(S)-diol-3-one + H+ + NADH in the cytosol. Cholest-5-Ene-3Beta, 7Alpha-Diol 3Beta-Dehydrogenase (EC 1.1.1.181), encoded by HSD3B7. PMID 12679481, 11067870.
- 4-cholesten-7alpha,24(S)-diol-3-one + H+ + NADPH + O2 -> 4-cholesten-7alpha,12alpha,24(S)-triol-3-one + H2O + NADP+ in the cytosol. 7Alpha-Hydroxycholest-4-En-3-One 12Alpha-Hydroxylase (EC 1.14.13.95), encoded by CYP8B1. PMID 10051404.
- 4-cholesten-7alpha,12alpha,24(S)-triol-3-one + H+ + NADPH -> 5beta-cholestan-7alpha,12alpha,24(S)-triol-3-one + NADP+ in the cytosol. Delta4-3-Oxosteroid 5Beta-Reductase (EC 1.3.1.3), encoded by AKR1D1. PMID 7508385.
- 4-cholesten-7alpha,24(S)-diol-3-one + H+ + NADPH -> 5beta-cholestan-7alpha,24(S)-diol-3-one + NADP+ in the cytosol. Delta4-3-Oxosteroid 5Beta-Reductase (EC 1.3.1.3), encoded by AKR1D1. PMID 7508385.
- 5beta-cholestan-3alpha,7alpha,12alpha,24(S)-tetrol + H+ + NADPH + O2 -> 5beta-cholestan-3alpha,7alpha,12alpha,24(S),27-pentol + H2O + NADP+ in the mitochondria. Cholestanetriol 26-Monooxygenase (EC 1.14.13.15), encoded by CYP27A1. PMID 1708392, 2019602, 9660774.
- 5beta-cholestan-3alpha,7alpha,12alpha,24(S),27-pentol + H+ + NADPH + O2 -> 3alpha,7alpha,12alpha,24(S)-tetrahydroxy-5beta-cholestan-27-al + 2 H2O + NADP+ in the mitochondria. Cholestanetriol 26-Monooxygenase (EC 1.14.13.15), encoded by CYP27A1. PMID 1708392, 9660774.
- 3alpha,7alpha,12alpha,24(S)-tetrahydroxy-5beta-cholestan-27-al + NADPH + O2 -> H2O + NADP+ + tetraHCA in the mitochondria. Cholestanetriol 26-Monooxygenase (EC 1.14.13.15), encoded by CYP27A1. PMID 1708392, 9660774.
- 5beta-cholestan-3alpha,7alpha,24(S)-triol + H+ + NADPH + O2 -> 5beta-cholestan-3alpha,7alpha,24(S),27-tetrol + H2O + NADP+ in the mitochondria. Cholestanetriol 26-Monooxygenase (EC 1.14.13.15), encoded by CYP27A1. PMID 1708392, 2019602, 9660774.
- 5beta-cholestan-3alpha,7alpha,24(S),27-tetrol + H+ + NADPH + O2 -> 3alpha,7alpha,24(S)-trihydroxy-5beta-cholestan-27-al + 2 H2O + NADP+ in the mitochondria. Cholestanetriol 26-Monooxygenase (EC 1.14.13.15), encoded by CYP27A1. PMID 1708392, 9660774.
- 3alpha,7alpha,24(S)-trihydroxy-5beta-cholestan-27-al + NADPH + O2 -> 3,7,24THCA + H2O + NADP+ in the mitochondria. Cholestanetriol 26-Monooxygenase (EC 1.14.13.15), encoded by CYP27A1. PMID 1708392, 9660774.
- ATP + CoA + tetraHCA -> 25(R)TetraHCA-CoA + AMP + PPi in the cytosol. Cholate Coenzyme A Ligase (EC 6.2.1.7), encoded by SLC27A5 or SLC27A2. PMID 10479480, 10749848, 11980911.
- 3,7,24THCA + ATP + CoA -> 3,7,24THCA-CoA + AMP + PPi in the cytosol. Cholate Coenzyme A Ligase (EC 6.2.1.7), encoded by SLC27A5 or SLC27A2. PMID 10479480, 10749848, 11980911.
- cholesterol + H+ + NADPH + O2 -> 27-hydroxycholesterol + H2O + NADP+ in the mitochondria. Cholestanetriol 26-Monooxygenase (EC 1.14.13.15), encoded by CYP27A1. PMID 1708392.
- 27-hydroxycholesterol + H+ + NADPH + O2 -> cholest-5-ene-3beta,7alpha,27-triol + H2O + NADP+ in the cytosol. 25/26-Hydroxycholesterol 7Alpha-Hydroxylase (EC 1.14.13.100), encoded by CYP7B1. PMID 10588945.
- cholest-5-ene-3beta,7alpha,27-triol + NAD+ -> 4-cholesten-7alpha,27-diol-3-one + H+ + NADH in the cytosol. Cholest-5-Ene-3Beta, 7Alpha-Diol 3Beta-Dehydrogenase (EC 1.1.1.181), encoded by HSD3B7. PMID 12679481, 11067870.
- 4-cholesten-7alpha,27-diol-3-one + H+ + NADPH + O2 -> 4-cholesten-7alpha,12alpha,27-triol-3-one + H2O + NADP+ in the cytosol. 7Alpha-Hydroxycholest-4-En-3-One 12Alpha-Hydroxylase (EC 1.14.13.95), encoded by CYP8B1. PMID 10051404.
- 4-cholesten-7alpha,12alpha,27-triol-3-one + H+ + NADPH -> 5beta-cholestan-7alpha,12alpha,27-triol-3-one + NADP+ in the cytosol. Delta4-3-Oxosteroid 5Beta-Reductase (EC 1.3.1.3), encoded by AKR1D1. PMID 7508385.
- 4-cholesten-7alpha,27-diol-3-one + H+ + NADPH -> 5beta-cholestan-7alpha,27-diol-3-one + NADP+ in the cytosol. Delta4-3-Oxosteroid 5Beta-Reductase (EC 1.3.1.3), encoded by AKR1D1. PMID 7508385.
- cholest-5-ene-3beta,7alpha,27-triol + H+ + 2 NADPH + 2 O2 -> 3 H2O + 2 NADP+ + 3beta,7alpha-dihydroxy-5-cholestenoate in the cytosol. RE2632 (EC 2.1.1.13), no gene assigned. PMID 9660774.
- NADP+ + 3beta,7alpha-dihydroxy-5-cholestenoate <-> H+ + NADPH + 7alpha-hydroxy-3-oxo-4-cholestenoic acid in the cytosol. RE1829, no gene assigned. PMID 9660774.
- cholesterol + H+ + NADPH + O2 -> 25-hydroxycholesterol + H2O + NADP+ in the endoplasmic reticulum. HMR_1776 (EC 1.14.99.38), encoded by CH25H. PMID 9852097.
- 25-hydroxycholesterol + H+ + NADPH + O2 -> cholest-5-ene-3beta,7alpha,25-triol + H2O + NADP+ in the endoplasmic reticulum. HMR_1777 (EC 1.14.13.100), encoded by CYP7B1. PMID 10588945.
- 7alpha,25-dihydroxy-4-cholesten-3-one + H+ + NADH <-> cholest-5-ene-3beta,7alpha,25-triol + NAD+ in the endoplasmic reticulum. HMR_1778, encoded by HSD3B7.
- cholesterol + H+ + NADPH + O2 -> 20-hydroxycholesterol + H2O + NADP+ in the endoplasmic reticulum. Cholesterol 25-Hydroxylase (EC 1.14.99.38), encoded by CH25H. PMID 9852097.
- cholesterol + H+ + NADPH + O2 -> 26-hydroxycholesterol + H2O + NADP+ in the mitochondria. HMR_1784 (EC 1.14.99.38), encoded by CH25H. PMID 9852097.
- 26-hydroxycholesterol + NADP+ <-> 3beta-hydroxy-5-cholestenal + H+ + NADPH in the mitochondria. HMR_1790 (EC 1.14.13.15), encoded by CYP27A1. PMID 9660774.
- 3beta-hydroxy-5-cholestenal + H2O + NADP+ <-> 3beta-hydroxy-5-cholestene-27-oate + 2 H+ + NADPH in the mitochondria. HMR_1792 (EC 1.14.13.15), encoded by CYP27A1. PMID 9660774.
- 3beta-hydroxy-5-cholestene-27-oate + H+ + NADPH + O2 -> 3beta,7alpha-dihydroxy-5-cholestenoate + H2O + NADP+ in the mitochondria. HMR_1794 (EC 1.14.13.15), encoded by CYP27A1. PMID 9660774.
- 3beta,7alpha-dihydroxy-5-cholestenoate + NADP+ -> 7alpha-hydroxy-3-oxo-4-cholestenoic acid + H+ + NADPH in the mitochondria. HMR_1796 (EC 1.14.13.15), encoded by CYP27A1. PMID 9660774.
- 26-hydroxycholesterol + H+ + NADPH + O2 -> cholest-5-ene-3beta,7alpha,27-triol + H2O + NADP+ in the mitochondria. HMR_1798 (EC 1.14.13.-), encoded by CYP27A1 or CYP2E1. PMID 11181760, 11067870, 11454857.
- cholest-5-ene-3beta,7alpha,27-triol + H+ + 2 NADPH + 2 O2 -> 3beta,7alpha-dihydroxy-5-cholestenoate + 3 H2O + 2 NADP+ in the mitochondria. HMR_1800 (EC 1.14.13.15), encoded by CYP27A1. PMID 9660774.
- 26-hydroxycholesterol + NAD+ <-> H+ + NADH + 7alpha-hydroxycholest-4-en-3-one in the mitochondria. RE2814 (EC 3.5.1.14), no gene assigned.
- 5beta-cholestane-3alpha,7alpha-diol + 2 NADP+ <-> 2 H+ + 2 NADPH + 7alpha-hydroxycholest-4-en-3-one in the mitochondria. 3Alpha-Hydroxysteroid 3-Dehydrogenase (Si-Specific) (EC 1.1.1.50), no gene assigned. PMID 11454857.
- cholesterol + H+ + NADPH + O2 -> 26-hydroxycholesterol + H2O + NADP+ in the endoplasmic reticulum. Cholesterol 25-Hydroxylase (EC 1.14.99.38), encoded by CH25H. PMID 9852097.
- 26-hydroxycholesterol + NAD+ -> 7alpha-hydroxycholest-4-en-3-one + H+ + NADH in the endoplasmic reticulum. HMR_1787, no gene assigned.
- 26-hydroxycholesterol + H+ + NADPH + O2 -> H2O + NADP+ + cholest-5-ene-3beta,7alpha,27-triol in the endoplasmic reticulum. Oxysterol 7Alpha-Hydroxylase (EC 1.14.13.17), encoded by CYP7B1.
- cholesterol + H+ + NADPH + O2 -> 26-hydroxycholesterol + H2O + NADP+ in the cytosol. Cholesterol 25-Hydroxylase (EC 1.14.99.38), encoded by CH25H. PMID 9852097.
- 26-hydroxycholesterol + H+ + NADPH + O2 -> cholest-5-ene-3beta,7alpha,27-triol + H2O + NADP+ in the cytosol. HMR_1797 (EC 1.14.13.-), encoded by CYP27A1 or CYP2E1. PMID 11181760, 11067870, 11454857.
- 26-hydroxycholesterol + NADP+ <-> H+ + NADPH + 3beta-hydroxy-5-cholestenal in the cytosol. RE1827 (EC 5.3.3.1), no gene assigned. PMID 9660774.
- H2O + NADP+ + 3beta-hydroxy-5-cholestenal <-> 2 H+ + NADPH + 3beta-hydroxy-5-cholestene-27-oate in the cytosol. RE1830 (EC 1.14.13.67), no gene assigned. PMID 9660774.
- H+ + NADPH + O2 + 3beta-hydroxy-5-cholestene-27-oate -> H2O + NADP+ + 3beta,7alpha-dihydroxy-5-cholestenoate in the cytosol. RE1828, no gene assigned. PMID 9660774.
- 5beta-cholestan-3alpha,7alpha,12alpha-triol + H+ + NADPH + O2 -> 5beta-cholestane-3alpha,7alpha,12alpha,25-tetrol + H2O + NADP+ in the endoplasmic reticulum. HMR_1810 (EC 1.14.13.67), encoded by ENSAMEG00000004376 or ENSAMEG00000026870. PMID 11454857, 9931427, 10706592.
- 5beta-cholestane-3alpha,7alpha,12alpha,25-tetrol + H+ + NADPH + O2 -> 5beta-cholestane-3alpha,7alpha,12alpha,24s,25-pentol + H2O + NADP+ in the endoplasmic reticulum. HMR_1811 (EC 1.14.13.15), encoded by CYP27A1. PMID 11454857.
- 3alpha,7alpha,12alpha,25-tetrahydroxy-5beta-cholestane-24-one + H+ + NADPH <-> 5beta-cholestane-3alpha,7alpha,12alpha,24s,25-pentol + NADP+ in the endoplasmic reticulum. HMR_1813 (EC 1.1.1.-), encoded by HSD17B8 or RDH10 or MDH1B or HSD17B11 or RDH13 or SDR42E2 or SDR9C7 or HTATIP2 or SDR16C5 or HSD3B7 or RDH12 or WWOX or HSD11B1L or CBR4 or ADH5 or HSD17B14 or CTBP1 or HSD11B2 or SDR42E1 or ENSAMEG00000026637 or ENSAMEG00000031215. PMID 9931427, 10706592.
- 5beta-cholestane-3alpha,7alpha,12alpha,25-tetrol + H+ + NADPH + O2 -> 5beta-cholestane-3alpha,7alpha,12alpha,23,25-pentol + H2O + NADP+ in the endoplasmic reticulum. HMR_1815 (EC 1.14.13.67), encoded by ENSAMEG00000004376 or ENSAMEG00000026870. PMID 10706592, 11454857, 9931427.
- 5beta-cholestane-3alpha,7alpha,12alpha,25-tetrol + H+ + NADPH + O2 -> 5beta-cholestane-3alpha,7alpha,12alpha,24r,25-pentol + H2O + NADP+ in the endoplasmic reticulum. HMR_1817 (EC 1.14.13.67), encoded by ENSAMEG00000004376 or ENSAMEG00000026870. PMID 11454857, 9931427, 10706592.
- 5beta-cholestane-3alpha,7alpha,12alpha,25-tetrol + H+ + NADPH + O2 -> 5beta-cholestane-3alpha,7alpha,12alpha,25,27-pentol + H2O + NADP+ in the endoplasmic reticulum. HMR_1819 (EC 1.14.13.67), encoded by ENSAMEG00000004376 or ENSAMEG00000026870. PMID 11454857, 9931427, 10706592.
- cholate + H2O + NADP+ -> 3alpha,12alpha-dihydroxy-5beta-cholanate + H+ + NADPH + O2 in the endoplasmic reticulum. HMR_1831 (EC 1.14.13.17), encoded by CYP7A1. PMID 12393855, 11344576.
- 3alpha,12alpha-dihydroxy-5beta-cholanate + ATP + CoA <-> AMP + deoxycholoyl-CoA + PPi in the endoplasmic reticulum. HMR_1833 (EC 6.2.1.7), encoded by SLC27A5 or SLC27A2. PMID 6639941.
- 3alpha,12alpha-dihydroxy-5beta-cholanate + UDP-glucuronate -> UDP + Deoxycholic acid-24glucuronide, CDA-24G in the endoplasmic reticulum. UDP-Glucuronosyltransferase (UGT) ER (deoxycholic acid) (EC 2.4.1.17), encoded by ENSAMEG00000012096. PMID 23756265, 21995321.
- 3alpha,12alpha-dihydroxy-5beta-cholanate + UDP-glucuronate -> UDP + Deoxycholic acid-3glucuronide, CDA-3G in the endoplasmic reticulum. UDP-Glucuronosyltransferase (UGT) ER (deoxycholic acid) (EC 2.4.1.17), encoded by ENSAMEG00000012096. PMID 23756265, 21995321.
- CoA + H+ + taurodeoxycholate <-> deoxycholoyl-CoA + taurine in the peroxisome. HMR_1837 (EC 2.3.1.65), encoded by LOC100476252. PMID 11980911, 10884298.
- AMP + H+ + PPi + taurolithocholate <-> ATP + lithocholate + taurine in the peroxisome. HMR_1842 (EC 6.2.1.-, 2.3.1.65), encoded by LOC100476252. PMID 11980911.
- AMP + glycolithocholate + H+ + PPi <-> ATP + glycine + lithocholate in the peroxisome. HMR_1845 (EC 6.2.1.-, 2.3.1.65), encoded by LOC100476252. PMID 11980911.
- H+ + lithocholate + NADPH + O2 -> 3alpha,12alpha-dihydroxy-5beta-cholanate + H2O + NADP+ in the endoplasmic reticulum. HMR_1840 (EC 1.14.13.95), encoded by CYP8B1. PMID 11980911.
- glycolithocholate + PAPS -> H+ + PAP + sulfoglycolithocholate in the cytosol. HMR_1846 (EC 2.8.2.14), encoded by ENSAMEG00000030998.
- cysteine + O2 -> 3-sulfinoalanine + 2 H+ in the cytosol. HMR_3908 (EC 1.13.11.20), encoded by CDO1. PMID 7524679.
- 3-sulfinoalanine + 2 H+ -> CO2 + hypotaurine in the cytosol. HMR_3910 (EC 4.1.1.15, 4.1.1.29), encoded by GAD2 or GAD1 or CSAD. PMID 1516767, 6128735, 6956856.
- 2 3-sulfinoalanine + 2 H+ + O2 -> 2 L-cysteate in the cytosol. HMR_8063, no gene assigned.
- H+ + L-cysteate -> CO2 + taurine in the cytosol. HMR_8065 (EC 4.1.1.15, 4.1.1.29), encoded by GAD2 or GAD1 or CSAD.
- cysteamine + O2 -> H+ + hypotaurine in the cytosol. HMR_4679 (EC 1.13.11.19), encoded by ADO. PMID 17153586, 17581819, 3657558.
- 2 3-sulfinoalanine + 2 H+ + O2 -> 2 L-cysteate in the mitochondria. HMR_8064, no gene assigned.
- cholesterol + H+ + NADPH + O2 -> H2O + NADP+ + 24-hydroxycholesterol in the endoplasmic reticulum. Cytochrome P450, Family 46, Subfamily A, Polypeptide 1 (EC 1.14.13.98), encoded by CYP46A1.
- H+ + NADPH + O2 + 24-hydroxycholesterol -> H2O + NADP+ + cholest-5-ene-3beta,7alpha,24(S)-triol in the endoplasmic reticulum. Oxysterol 7-Alpha-Hydroxylase (EC 1.14.13.15), encoded by CYP39A1.
- NAD+ + 7alpha-hydroxycholesterol <-> 7alpha-hydroxycholest-4-en-3-one + H+ + NADH in the cytosol. Steroid Delta-Isomerase (EC 5.3.3.1), no gene assigned. PMID 10599696, 11067870, 11454857, 1401999.
- 7alpha-hydroxycholest-4-en-3-one + H+ + NADPH -> 7alpha-hydroxy-5beta-cholestan-3-one + NADP+ in the cytosol. HMR_1673 (EC 1.3.1.3, 1.3.99.6), encoded by AKR1D1. PMID 7508385.
- 5beta-cholestan-3alpha,7alpha,12alpha-triol + H+ + NADPH + O2 -> H2O + NADP+ + 5beta-cholestane-3alpha,7alpha,12alpha,25-tetrol in the cytosol. Quinine 3-Monooxygenase (EC 1.14.13.67), no gene assigned. PMID 10706592, 11454857, 9931427.
- H+ + NADPH + O2 + 5beta-cholestane-3alpha,7alpha,12alpha,25-tetrol -> H2O + NADP+ + 5beta-cholestane-3alpha,7alpha,12alpha,23,25-pentol in the cytosol. Quinine 3-Monooxygenase (EC 1.14.13.67), no gene assigned. PMID 10706592, 11454857, 9931427.
- H+ + NADPH + O2 + 5beta-cholestane-3alpha,7alpha,12alpha,25-tetrol -> H2O + NADP+ + 5beta-cholestane-3alpha,7alpha,12alpha,24r,25-pentol in the cytosol. Quinine 3-Monooxygenase (EC 1.14.13.67), no gene assigned. PMID 10706592, 11454857, 9931427.
- H+ + NADPH + O2 + 5beta-cholestane-3alpha,7alpha,12alpha,25-tetrol -> H2O + NADP+ + 5beta-cholestane-3alpha,7alpha,12alpha,25,27-pentol in the cytosol. Quinine 3-Monooxygenase (EC 1.14.13.67), no gene assigned. PMID 10706592, 11454857, 9931427.
- 5beta-cholestane-3alpha,7alpha-diol + H+ + NADPH + O2 -> H2O + NADP+ + 5beta-cholestane-3alpha,7alpha,27-triol in the cytosol. RE1826 (EC 1.1.1.1), no gene assigned. PMID 11454857.
- NAD+ + 5beta-cholestane-3alpha,7alpha,27-triol <-> 3alpha,7alpha-dihydroxy-5beta-cholestan-26-al + H+ + NADH in the cytosol. RE1804 (EC 1.5.3.11), no gene assigned. PMID 9660774.
- 3alpha,7alpha-dihydroxy-5beta-cholestan-26-al + H2O + NAD+ <-> 3alpha,7alpha-dihydroxy-5beta-cholestanate + 2 H+ + NADH in the cytosol. HMR_1692 (EC 1.2.1.3), encoded by ALDH9A1 or ENSAMEG00000009317 or ALDH7A1 or ALDH2 or ALDH1B1 or ENSAMEG00000025961 or ENSAMEG00000030745. PMID 11182138, 8155713, 9538213.
- 3alpha,7alpha-dihydroxy-5beta-cholestanate + ATP + CoA -> 25(R)DHCA-CoA + AMP + PPi in the cytosol. HMR_1697 (EC 6.2.1.28, 6.2.1.7), encoded by SLC27A5 or SLC27A2. PMID 10479480, 10749848, 11980911.
- 25(R)DHCA-CoA + CoA + O2 -> chenodeoxycholoyl-CoA + H2O + propanoyl-CoA in the cytosol. Propionyl Coenzyme A C2-Trimethyltridecanoyltransferase (EC 2.3.1.154), no gene assigned. PMID 10706581.
- chenodeoxycholoyl-CoA + H2O -> chenodiol + CoA + H+ in the cytosol. HMR_1718 (EC 3.1.2.2), encoded by LOC100476252 or ACOT7 or LOC100478713 or ACOT6 or ACOT4. PMID 11673457, 11454857, 10944470, 10817395.
- AMP + chenodeoxycholoyl-CoA + PPi <-> ATP + chenodiol + CoA in the cytosol. HMR_1726 (EC 6.2.1.7), encoded by SLC27A5 or SLC27A2. PMID 10749848, 10884298, 15026425, 438652, 6173037.
- chenodiol + PAPS -> H+ + PAP + sulfochenodeoxycholate in the cytosol. HMR_1729 (EC 2.8.2.14), encoded by ENSAMEG00000030998.
- H2O + sulfochenodeoxycholate -> chenodiol + H+ + sulfate in the cytosol. HMR_1730 (EC 3.1.6.2), encoded by ENSAMEG00000001445. PMID 1606923, 10049998.
- 3alpha,7alpha-dihydroxy-5beta-cholestan-26-al + H2O + NADP+ <-> 3alpha,7alpha-dihydroxy-5beta-cholestanate + 2 H+ + NADPH in the cytosol. RE1807 (EC 5.3.3.8), no gene assigned. PMID 9660774.
- NADP+ + 5beta-cholestane-3alpha,7alpha,12alpha,24s,25-pentol <-> H+ + NADPH + 3alpha,7alpha,12alpha,25-tetrahydroxy-5beta-cholestane-24-one in the cytosol. RE2633 (EC 1.11.1.7), no gene assigned. PMID 10706592, 9931427.
- 3alpha,7alpha,12alpha-trihydroxy-5beta-cholestanate + 2 H+ + NADH <-> H2O + NAD+ + 3alpha,7alpha,12alpha-trihydroxy-5beta-cholestan-27-al in the endoplasmic reticulum. Aldehyde Dehydrogenase (NAD+) (EC 1.2.1.3), encoded by ALDH3A1 or ENSAMEG00000025961 or ENSAMEG00000030745. PMID 1591235.
- H+ + NADPH + O2 + Chenodeoxycholate -> 2 H2O + NADP+ + 7-Ketolithocholate in the cytosol. Formation of 7-Ketolithocholate, no gene assigned. PMID 11344576, 6631218.
- H+ + NADPH + 7-Ketolithocholate -> NADP+ + ursodeoxycholate in the cytosol. Formation of Ursodeoxycholate, no gene assigned. PMID 11344576, 6631218.
- ATP + CoA + ursodeoxycholate -> AMP + PPi + Ursodeoxycholyl Coenzyme A in the cytosol. Formation of Ursodeoxycholyl Coa, no gene assigned. PMID 11344576, 6631218.
- PAPS + ursodeoxycholate -> H+ + PAP + Ursodeoxycholic acid 3-sulfate in the cytosol. Ursodeoxycholic acid sulfotransferase (EC 2.8.2.14), encoded by ENSAMEG00000030998. PMID 16949895, 19131563, 25210150.
- ATP + CoA + ursodeoxycholate -> AMP + PPi + ursodeoxycholoyl-CoA in the cytosol. HMR_10128, no gene assigned.
- H2O + ursodeoxycholoyl-CoA -> CoA + H+ + ursodeoxycholate in the cytosol. HMR_10129, no gene assigned.
- H+ + NADPH + O2 + Chenodeoxycholate -> 2 H2O + NADP+ + 3-Dehydrochenodeoxychollyc acid; 7oxo-3alpha-hydroxy-5beta-cholan-24-oic acid in the cytosol. 3-dehydro-chenodehydroxycholic acid formation (EC 1.14.13.97), encoded by ENSAMEG00000004376 or ENSAMEG00000026870. PMID 15708356, 17263554.
- cholate + UDP-glucuronate -> UDP + Cholic acid-24glucuronide, CA-24G in the endoplasmic reticulum. UDP-Glucuronosyltransferase (UGT) (cholic acid) (EC 2.4.1.17), encoded by ENSAMEG00000012096. PMID 10529008, 8244999, 21995321, 23756265.
- UDP-glucuronate + Chenodeoxycholate -> UDP + Chenodeoxycholic acid-24glucuronide, CDCA-24G in the cytosol. UDP-Glucuronosyltransferase (UGT) cytosolic (chenodeoxycholic acid) (EC 2.4.1.17), encoded by ENSAMEG00000012096 or LOC100481084. PMID 17058234, 23756265, 25210150.
- UDP-glucuronate + Chenodeoxycholate -> UDP + Chenodeoxycholic acid-24glucuronide, CDCA-24G in the endoplasmic reticulum. UDP-Glucuronosyltransferase (UGT) (chenodeoxycholic acid) (EC 2.4.1.17), encoded by ENSAMEG00000012096 or LOC100481084. PMID 17058234, 23756265, 25210150.
- UDP-glucuronate + Chenodeoxycholate -> UDP + Chenodeoxycholic acid-3glucuronide, CDCA-3G in the cytosol. UDP-Glucuronosyltransferase (UGT) cytosolic (chenodeoxycholic acid) (EC 2.4.1.17), encoded by ENSAMEG00000012096. PMID 17058234, 23756265, 25210150, 16749861, 10529008.
- UDP-glucuronate + Chenodeoxycholate -> UDP + Chenodeoxycholic acid-3glucuronide, CDCA-3G in the endoplasmic reticulum. UDP-Glucuronosyltransferase (UGT) ER (chenodeoxycholic acid) (EC 2.4.1.17), encoded by ENSAMEG00000012096. PMID 17058234, 23756265, 25210150, 16749861, 10529008.
- H+ + NADPH + O2 + Chenodeoxycholate -> H2O + NADP+ + Hyocholic acid; gamma-Muricholate in the cytosol. Chenodeoxycholic acid 6alpha-hydroxylase (EC 1.14.13.97), encoded by ENSAMEG00000004376 or ENSAMEG00000026870. PMID 10216279, 17263554.
- UDP-glucuronate + Hyocholic acid; gamma-Muricholate -> UDP + Hyocholic acid-24glucuronide, HCA-24G in the cytosol. UDP-Glucuronosyltransferase (UGT) cytosolic (hyocholic acid) (EC 2.4.1.17), encoded by ENSAMEG00000012096. PMID 10529008, 8244999, 21995321, 23756265.
- UDP-glucuronate + Hyocholic acid; gamma-Muricholate -> UDP + Hyocholic acid-24glucuronide, HCA-24G in the endoplasmic reticulum. UDP-Glucuronosyltransferase (UGT) (hyocholic acid) (EC 2.4.1.17), encoded by ENSAMEG00000012096. PMID 10529008, 8244999, 21995321, 23756265.
- UDP-glucuronate + hyodeoxycholate -> H+ + UDP + Hyodeoxycholic acid-24glucuronide, HDCA-24G in the endoplasmic reticulum. UDP-Glucuronosyltransferase (UGT) (hyodeoxycholic acid) (EC 2.4.1.17), encoded by ENSAMEG00000012096 or LOC100481084. PMID 10529008, 8244999, 21995321, 23756265.
- UDP-glucuronate + hyodeoxycholate -> H+ + UDP + Hyodeoxycholic acid-6glucuronide, HDCA-6G in the endoplasmic reticulum. UDP-Glucuronosyltransferase (UGT) ER (hyodeoxycholic acid) (EC 2.4.1.17), encoded by ENSAMEG00000012096. PMID 10529008, 8244999, 23756265.
- lithocholate + UDP-glucuronate -> UDP + Lithocholic acid-24glucuronide, CDCA-24G in the endoplasmic reticulum. UDP-Glucuronosyltransferase (UGT) ER (lithocholic acid) (EC 2.4.1.17), encoded by ENSAMEG00000012096 or LOC100481084. PMID 17058234, 23756265, 25210150.
- lithocholate + UDP-glucuronate -> UDP + Lithocholic acid-3glucuronide, CDCA-3G in the endoplasmic reticulum. UDP-Glucuronosyltransferase (UGT) ER (lithocholic acid) (EC 2.4.1.17), encoded by ENSAMEG00000012096. PMID 17058234, 23756265, 25210150, 16749861, 10529008, 21995321.
- PAPS + taurodeoxycholate -> H+ + PAP + Taurodeoxycholic acid 3-sulfate in the cytosol. Taurodeoxycholic acid sulfotransferase (EC 2.8.2.14), encoded by ENSAMEG00000030998. PMID 16949895, 19131563, 25210150.
- ATP + CoA + alpha-muricholic acid -> AMP + PPi + alpha-muricholoyl-CoA in the cytosol. HMR_10080, no gene assigned. PMID 17404808, 19498215.
- H2O + alpha-muricholoyl-CoA -> CoA + H+ + alpha-muricholic acid in the cytosol. HMR_10092, no gene assigned. PMID 12810727, 6884990.
- ATP + CoA + beta-muricholic acid -> AMP + PPi + beta-muricholoyl-CoA in the cytosol. HMR_10094 (EC 6.2.1.7), no gene assigned. PMID 12810727, 6884990.
- H2O + beta-muricholoyl-CoA -> CoA + H+ + beta-muricholic acid in the cytosol. HMR_10095, no gene assigned. PMID 12810727, 6884990.
- ATP + CoA + omega-muricholic acid -> AMP + PPi + omega-muricholoyl-CoA in the cytosol. HMR_10097 (EC 6.2.1.7), no gene assigned. PMID 12810727, 6884990.
- H2O + omega-muricholoyl-CoA -> CoA + H+ + omega-muricholic acid in the cytosol. HMR_10098, no gene assigned. PMID 12810727, 6884990.
- ATP + CoA + hyocholic acid -> AMP + PPi + hyocholoyl-CoA in the cytosol. HMR_10105 (EC 6.2.1.7), no gene assigned. PMID 12810727, 6884990.
- H2O + hyocholoyl-CoA -> CoA + H+ + hyocholic acid in the cytosol. HMR_10106, no gene assigned. PMID 12810727, 6884990.
- ATP + CoA + dehydrocholic acid -> AMP + PPi + dehydrocholoyl-CoA in the cytosol. HMR_10111 (EC 6.2.1.7), no gene assigned. PMID 12810727, 6884990.
- H2O + dehydrocholoyl-CoA -> CoA + H+ + dehydrocholic acid in the cytosol. HMR_10112, no gene assigned. PMID 12810727, 6884990.